Organism: Chenopodium quinoa
Source: MapMan bin assignment (MapMan store resource 546)

Genes assigned to this bin (4):
aur62004716-ra, aur62023631-ra, aur62036406-ra, aur62036452-ra

MapMan bin: Solute transport > channels > fluoride anion export channel (FEX)
Identifier: 24.3.16
Parent bin: Solute transport > channels
